Coenzyme metabolism > molybdenum cofactor synthesis > molybdopterin synthesis > molybdopterin synthase complex
Chondrus crispus, MapMan bin assignment (Mercator4 X4, Ensembl Plants 39)

Identifier: 7.1.2.2
Parent bin: Coenzyme metabolism > molybdenum cofactor synthesis > molybdopterin synthesis
Child terms with annotated genes: Coenzyme metabolism > molybdenum cofactor synthesis > molybdopterin synthesis > molybdopterin synthase complex > catalytic subunit (CNX6) (1)

Coenzyme metabolism > molybdenum cofactor synthesis > molybdopterin synthesis > molybdopterin synthase complex > catalytic subunit (CNX6) (1):
CHC_T00006817001
